MapMan bin: Solute transport > primary active transport > P-type ATPase superfamily > P3 family > P3A-type proton-translocating ATPase (AHA)
Species: Cucumis sativus
Database: MapMan bin assignment (MapMan store resource 536)
Identifier: 24.1.2.3.1
Parent bin: Solute transport > primary active transport > P-type ATPase superfamily > P3 family

Genes assigned to this bin (10):
csav3_1g007980, csav3_1g002100, csav3_1g028620, csav3_5g037860, csav3_1g031730, csav3_2g003510, csav3_2g008520, csav3_2g031420, csav3_4g001750, csav3_3g047070
